A KEGG organism pathway
Organism: Verticillium dahliae (Eukaryotes > Fungi > Ascomycetes > Sordariomycetes)
Derived from the reference map by orthology, which does not show that the pathway is active here.

Genes
  VDAG_05083: transport protein SEC61 subunit alpha [K10956]
  VDAG_01068: hypothetical protein [K09481]
  VDAG_02486: hypothetical protein [K07342]
  VDAG_00577: translocation protein sec62 [K12275]
  VDAG_03568: translocation protein sec63 [K09540]
  VDAG_04086: oligosaccharyltransferase alpha subunit [K12666]
  VDAG_01049: hypothetical protein [K12667]
  VDAG_03041: hypothetical protein [K12668]
  VDAG_06683: dolichyl-diphosphooligosaccharide-protein glycotransferase [K12669]
  VDAG_02665: dolichyl-di-phosphooligosaccharide-protein glycotransferase [K12670]
  VDAG_03232: oligosaccharyl transferase STT3 subunit [K07151; EC 2.4.99.18]
  VDAG_08395: mannosyl-oligosaccharide glucosidase [K01228; EC 3.2.1.106]
  VDAG_03318: nucleotide exchange factor SIL1 [K14001]
  VDAG_07546: stress protein [K09486]
  VDAG_05516: 78 kDa glucose-regulated protein [K09490; EC 5.6.1.10]
  VDAG_09428: DnaJ and TPR domain-containing protein [K09523]

The pathway described above: Protein processing in endoplasmic reticulum - Verticillium dahliae
KEGG pathway vda04141
Class: Genetic Information Processing > Folding, sorting and degradation
